axitinib pharmacodynamics pathway
Rattus rattus, Rat Genome Database Pathway Ontology annotations

The pathway of axitinib-target interaction and of the biochemical or physiological responses to drug. Axitinib is a receptor tyrosine kinase inhibitor used in the treatment of renal cell carcinoma as well as other tumors. Axitinib is a selective second generation inhibitor of vascular endothelial growth factor receptors 1, 2 and 3. Genetic variations can cause differences in the response of the organism to the drug.

Identifier: PW:0001125
Parent terms: is a axitinib drug pathway
Evidence codes: ISO sequence orthology

Genes annotated directly (3):
- Flt1 (fms related receptor tyrosine kinase 1): ISO PMID:22170007
- Flt4 (fms related receptor tyrosine kinase 4): ISO PMID:22170007
- Kdr (kinase insert domain receptor): ISO PMID:22170007
